Organism: Pseudomonas putida. Proteins placed by automatic annotation (unreviewed entries).

Other members. Genes: opgG (KF715C_ch55050, A0A1L7NKT0), opgH (KF715C_ch55040, A0A1L7NKW1)

Pathway: osmoregulated periplasmic glucan (OPG) biosynthesis (glycan metabolism) in Pseudomonas putida.
